One subsystem of 1841481 (GEMsforTrophicLevels), a genome-scale metabolic model of Seriola lalandi dorsalis: 34 reactions and 8 genes.

- H+ + NADPH + O2 + vitamin D3 -> calcidiol + H2O + NADP+ in the mitochondria. HMR_2117 (EC 1.14.13.-), encoded by LOC111667407. PMID 7937829.
- 23s,25-dihydroxyvitamin D3 + H2O + NADP+ <-> calcidiol + H+ + NADPH + O2 in the mitochondria. HMR_2130 (EC 1.14.13.-), encoded by coq6 or cyp4v2a. PMID 11012668.
- calcidiol + H+ + NADPH + O2 -> (24R)-24,25-dihydroxycalciol + H2O + NADP+ in the mitochondria. HMR_2138 (EC 1.14.13.126), encoded by cyp24a1. PMID 12466393, 12485911.
- (24R)-24,25-dihydroxycalciol + H+ + NADH + O2 -> calcitetrol + H2O + NAD+ in the mitochondria. HMR_2140 (EC 1.14.13.126), encoded by cyp24a1.
- calcitetrol + H+ + NADPH + O2 -> 24-oxo-1alpha,25-dihydroxyvitamin D3 + 2 H2O + NADP+ in the mitochondria. HMR_2143 (EC 1.14.13.-), encoded by coq6 or cyp4v2a.
- 24-oxo-1alpha,25-dihydroxyvitamin D3 + H+ + NADPH + O2 -> 24-oxo-1alpha,23,25-trihydroxyvitamin D3 + H2O + NADP+ in the mitochondria. HMR_2145 (EC 1.14.13.-), encoded by coq6 or cyp4v2a. PMID 11012668.
- (24R)-24,25-dihydroxycalciol + H+ + NADPH + O2 -> calcitetrol + H2O + NADP+ in the mitochondria. HMR_8006, no gene assigned.
- (24R)-24,25-dihydroxycalciol + H+ + NADH + O2 -> 23S,25,26-trihydroxyvitamin D3 + H2O + NAD+ in the mitochondria. RE1309 (EC 3.4.24.16), encoded by cyp24a1. PMID 11012668.
- 23S,25,26-trihydroxyvitamin D3 + O2 -> 25-hydroxyvitamin D3-26,23-lactol + H2O2 in the mitochondria. HMR_2134 (EC 1.14.13.-), encoded by coq6 or cyp4v2a. PMID 11012668.
- 25-hydroxyvitamin D3-26,23-lactol + O2 -> 25-hydroxyvitamin D3-26,23-lactone + H2O2 in the mitochondria. HMR_2136 (EC 1.14.13.-), encoded by coq6 or cyp4v2a. PMID 11012668.
- calcidiol + H+ + NADPH + O2 -> calcitriol + H2O + NADP+ in the mitochondria. HMR_8008, encoded by lrp2a and cyp27b1 and cubn.
- 23s,25-dihydroxyvitamin D3 + H+ + NADH + O2 -> 23S,25,26-trihydroxyvitamin D3 + H2O + NAD+ in the mitochondria. HMR_2132 (EC 1.14.13.-), encoded by coq6 or cyp4v2a. PMID 11012668.
- H+ + NADPH + O2 + vitamin D2 -> 25-hydroxyvitamin D2 + H2O + NADP+ in the mitochondria. HMR_7996 (EC 1.14.13.15), encoded by LOC111667407.
- 25-hydroxyvitamin D2 + H+ + NADPH + O2 -> 24R,25-dihyoxyvitamin D2 + H2O + NADP+ in the mitochondria. HMR_7999 (EC 1.14.13.126), encoded by cyp24a1.
- 24R,25-dihyoxyvitamin D2 + H+ + NADPH + O2 -> 1-alpha,24R,25-trihydroxyvitamin D2 + H2O + NADP+ in the mitochondria. HMR_8003, no gene assigned.
- 25-hydroxyvitamin D2 + H+ + NADPH + O2 -> 1-alpha,25-dihydroxyvitamin D2 + H2O + NADP+ in the mitochondria. HMR_8004, encoded by lrp2a and cyp27b1 and cubn.
- 1-alpha,25-dihydroxyvitamin D2 + H+ + NADPH + O2 -> 1-alpha,24R,25-trihydroxyvitamin D2 + H2O + NADP+ in the mitochondria. HMR_8005, no gene assigned.
- lumisterol 3 <-> previtamin D3 in the cytosol. HMR_8012, no gene assigned.
- previtamin D3 <-> provitamin D3 in the cytosol. HMR_8011, no gene assigned.
- provitamin D3 -> vitamin D3 in the cytosol. HMR 2114, no gene assigned.
- H+ + NADPH + O2 + vitamin D3 -> calcidiol + H2O + NADP+ in the cytosol. HMR_2115 (EC 1.14.13.159), encoded by cyp2r1. PMID 15465040, 7937829.
- calcidiol + H+ + NADPH + O2 -> calcitriol + H2O + NADP+ in the cytosol. HMR_2118 (EC 1.14.13.13), encoded by lrp2a and cyp27b1 and cubn. PMID 11856765, 12855575.
- calcidiol + H+ + NADPH + O2 -> 23s,25-dihydroxyvitamin D3 + H2O + NADP+ in the cytosol. HMR_2129 (EC 1.14.13.-), encoded by coq6 or cyp4v2a. PMID 11012668.
- 23s,25-dihydroxyvitamin D3 + H+ + NADH + O2 -> 23S,25,26-trihydroxyvitamin D3 + H2O + NAD+ in the cytosol. HMR_2131 (EC 1.14.13.-), encoded by coq6 or cyp4v2a. PMID 11012668.
- 23S,25,26-trihydroxyvitamin D3 + O2 -> 25-hydroxyvitamin D3-26,23-lactol + H2O2 in the cytosol. HMR_2133 (EC 1.14.13.-), encoded by coq6 or cyp4v2a. PMID 11012668.
- 25-hydroxyvitamin D3-26,23-lactol + O2 -> 25-hydroxyvitamin D3-26,23-lactone + H2O2 in the cytosol. HMR_2135 (EC 1.14.13.-), encoded by coq6 or cyp4v2a. PMID 11012668.
- calcidiol + H+ + NADPH + O2 -> (24R)-24,25-dihydroxycalciol + H2O + NADP+ in the cytosol. HMR_2137 (EC 1.14.13.126), encoded by cyp24a1. PMID 12466393, 12485911.
- (24R)-24,25-dihydroxycalciol + H+ + NADH + O2 -> calcitetrol + H2O + NAD+ in the cytosol. HMR_2139 (EC 1.14.13.126), encoded by cyp24a1.
- calcitetrol + H+ + NADPH + O2 -> 24-oxo-1alpha,25-dihydroxyvitamin D3 + 2 H2O + NADP+ in the cytosol. HMR_2142 (EC 1.14.13.-), encoded by coq6 or cyp4v2a.
- 24-oxo-1alpha,25-dihydroxyvitamin D3 + H+ + NADPH + O2 -> 24-oxo-1alpha,23,25-trihydroxyvitamin D3 + H2O + NADP+ in the cytosol. HMR_2144 (EC 1.14.13.-), encoded by coq6 or cyp4v2a. PMID 11012668.
- previtamin D3 <-> vitamin D3 in the cytosol. HMR_8014, no gene assigned.
- previtamin D3 <-> tachysterol 3 in the cytosol. HMR_8013, no gene assigned.
- NADPH + O2 + 24,25,26,27-Tetranor-23-Oxo-Hydroxyvitamin D3 -> calcitroic acid + H2O + NADP+ in the cytosol. RE3144 (EC 2.3.1.16), no gene assigned. PMID 11012668.
- NADPH + O2 + 24,25,26,27-Tetranor-23-Oxo-Hydroxyvitamin D3 -> calcitroic acid + H2O + NADP+ in the mitochondria. RE3144, encoded by cyp24a1. PMID 11012668.

Genes: cyp2r1, LOC111667407, lrp2a, cyp27b1, cubn, coq6, cyp4v2a, cyp24a1

Subsystem: Vitamin D metabolism